L-lysine biosynthesis via DAP pathway in Paraperlucidibaca baekdonensis

Class: Amino-acid biosynthesis. Proteins placed by automatic annotation (unreviewed entries).

Sub-pathway: (S)-tetrahydrodipicolinate from L-aspartate
Step 1 of 4: aspartate kinase (EC 2.7.2.4). Genes: DFR26_1467 (A0A3E0H2Z7)
  L-aspartate + ATP = 4-phospho-L-aspartate + ADP [RHEA:23776]
Step 2 of 4: aspartate-semialdehyde dehydrogenase (EC 1.2.1.11). Genes: DFR26_1792 (A0A3E0H189)
  L-aspartate 4-semialdehyde + phosphate + NADP(+) = 4-phospho-L-aspartate + NADPH + H(+) [RHEA:24284]
Step 3 of 4: 4-hydroxy-tetrahydrodipicolinate synthase (EC 4.3.3.7). Genes: dapA (DFR26_1736, A0A3E0H473)
  L-aspartate 4-semialdehyde + pyruvate = (2S,4S)-4-hydroxy-2,3,4,5-tetrahydrodipicolinate + H2O + H(+) [RHEA:34171]
Step 4 of 4: 4-hydroxy-tetrahydrodipicolinate reductase (EC 1.17.1.8). Genes: dapB (DFR26_0047, A0A3E0H896)
  (S)-2,3,4,5-tetrahydrodipicolinate + NAD(+) + H2O = (2S,4S)-4-hydroxy-2,3,4,5-tetrahydrodipicolinate + NADH + H(+) [RHEA:35323]
  (S)-2,3,4,5-tetrahydrodipicolinate + NADP(+) + H2O = (2S,4S)-4-hydroxy-2,3,4,5-tetrahydrodipicolinate + NADPH + H(+) [RHEA:35331]

Sub-pathway: LL-2,6-diaminopimelate from (S)-tetrahydrodipicolinate (succinylase route)
Step 1 of 3: 2,3,4,5-tetrahydropyridine-2,6-dicarboxylate N-succinyltransferase (EC 2.3.1.117). Genes: dapD (DFR26_1667, A0A3E0H4Q9)
  (S)-2,3,4,5-tetrahydrodipicolinate + succinyl-CoA + H2O = (S)-2-succinylamino-6-oxoheptanedioate + CoA [RHEA:17325]
Step 3 of 3: succinyl-diaminopimelate desuccinylase (EC 3.5.1.18). Genes: dapE (DFR26_1401, A0A3E0H595)
  N-succinyl-(2S,6S)-2,6-diaminopimelate + H2O = (2S,6S)-2,6-diaminopimelate + succinate [RHEA:22608]

Sub-pathway: DL-2,6-diaminopimelate from LL-2,6-diaminopimelate
Step 1 of 1: diaminopimelate epimerase (EC 5.1.1.7). Genes: dapF (DFR26_0153, A0A3E0H899)
  (2S,6S)-2,6-diaminopimelate = meso-2,6-diaminopimelate [RHEA:15393]

Sub-pathway: L-lysine from DL-2,6-diaminopimelate
Step 1 of 1: diaminopimelate decarboxylase (EC 4.1.1.20). Genes: lysA (DFR26_0152, A0A3E0H8C4)
  meso-2,6-diaminopimelate + H(+) = L-lysine + CO2 [RHEA:15101]
